Threonine biosynthesis in Acetobacter pasteurianus IFO 3283-01

Genome GCF_000010825.1 (Alphaproteobacteria); 2 of 3 orthologous groups present.

- SrkA, Homoserine kinase (COG2334; EC 2.7.1.39): APA01_RS02755 (WP_012812548.1, 416 aa), APA01_RS10040 (WP_003623208.1, 324 aa)
- ThrC, Threonine synthase (COG0498; EC 4.2.3.1): APA01_RS08505 (WP_014456971.1, 466 aa)
Not found in this genome: ThrB (COG0083)
